L-proline biosynthesis in Thioalbus denitrificans

Class: Amino-acid biosynthesis. Proteins placed by automatic annotation (unreviewed entries).

Sub-pathway: L-glutamate 5-semialdehyde from L-glutamate
Step 1 of 2: glutamate 5-kinase (EC 2.7.2.11). Genes: proB (DFQ59_10673, A0A369C8H1)
  L-glutamate + ATP = L-glutamyl 5-phosphate + ADP [RHEA:14877]
Step 2 of 2: glutamate-5-semialdehyde dehydrogenase (EC 1.2.1.41). Genes: proA (DFQ59_101462, A0A369CHJ5)
  L-glutamate 5-semialdehyde + phosphate + NADP(+) = L-glutamyl 5-phosphate + NADPH + H(+) [RHEA:19541]

Sub-pathway: L-proline from L-glutamate 5-semialdehyde
Step 1 of 1: pyrroline-5-carboxylate reductase (EC 1.5.1.2). Genes: proC (DFQ59_105160, A0A369CC70)
  L-proline + NAD(+) = (S)-1-pyrroline-5-carboxylate + NADH + 2 H(+) [RHEA:14105]
  L-proline + NADP(+) = (S)-1-pyrroline-5-carboxylate + NADPH + 2 H(+) [RHEA:14109]
